A KEGG organism pathway
Organism: Chlorocebus sabaeus (green monkey) (Eukaryotes > Animals > Mammals > Primates)
The steps and any description are KEGG's general ones. This genome's genes are matched to them by orthology.

Reactions:
  L-Cysteine => 3-Sulfino-L-alanine. L-Cysteine + Oxygen <=> 3-Sulfino-L-alanine (R00893, EC 1.13.11.20). Catalysed by cysteine dioxygenase: CDO1 (103244368).
  L-Cysteate => Taurine. L-Cysteate <=> Taurine + CO2 (R01682, EC 4.1.1.15, 4.1.1.29). Catalysed by glutamate decarboxylase: GAD2 (103238027), GAD1 (103217294); sulfinoalanine decarboxylase / aspartate 1-decarboxylase: GADL1 (103241809), CSAD (103238383).
  Taurine => 5-L-Glutamyl-taurine. (5-L-Glutamyl)-peptide + Taurine <=> Peptide + 5-L-Glutamyl-taurine (R01687, EC 2.3.2.2). Catalysed by gamma-glutamyltranspeptidase / glutathione hydrolase: GGT7 (103248836), GGT6 (103242188); gamma-glutamyltranspeptidase / glutathione hydrolase / leukotriene-C4 hydrolase: 103223055, GGT1 (103223058), GGT5 (103223059), 103247573.
  Taurine => Taurocholate. Choloyl-CoA + Taurine <=> CoA + Taurocholate (R03720, EC 2.3.1.65). Catalysed by bile acid-CoA:amino acid N-acyltransferase: BAAT (103219118).
  3-Sulfino-L-alanine => Hypotaurine. 3-Sulfino-L-alanine <=> Hypotaurine + CO2 (R02466, EC 4.1.1.15, 4.1.1.29). Catalysed by glutamate decarboxylase: GAD2, GAD1; sulfinoalanine decarboxylase / aspartate 1-decarboxylase: GADL1, CSAD.
  Hypotaurine => Taurine. Hypotaurine + NADPH + H+ + Oxygen <=> Taurine + NADP+ + H2O (R12959, EC 1.8.1.-). Catalysed by dimethylaniline monooxygenase (N-oxide forming) / hypotaurine monooxygenase: FMO4 (103230592), FMO1 (103230596), FMO2 (103230597), 103230598, FMO3 (103230599), FMO5 (103247237).
  Cysteamine => Hypotaurine. Cysteamine + Oxygen <=> Hypotaurine (R02467, EC 1.13.11.19). Catalysed by cysteamine dioxygenase: ADO (103216129).

Compounds on the reference map, across all species:
Pyruvate; Acetyl-CoA; L-Glutamate; 2-Oxoglutarate; Acetate; L-Alanine; Acetaldehyde; Sulfite; L-Cysteine; Acetyl phosphate; Taurine; L-Cysteate; Hypotaurine; Sulfoacetaldehyde; 3-Sulfino-L-alanine; Cysteamine; Taurocyamine; N-Phosphotaurocyamine; Taurocholate; 2-Hydroxyethanesulfonate; 5-L-Glutamyl-taurine; Aminoacetaldehyde; Sulfoacetate; Sulfoacetyl-CoA

Name of this pathway: Taurine and hypotaurine metabolism - Chlorocebus sabaeus (green monkey)
KEGG pathway csab00430
Class: Metabolism > Metabolism of other amino acids

Related pathways:
  Cysteine and methionine metabolism; Glutathione metabolism; Pyruvate metabolism; Sulfur metabolism
